Novobiocin biosynthesis - Pseudoduganella flava
KEGG pathway mfla00401
Organism: Pseudoduganella flava (Prokaryotes > Bacteria > Betaproteobacteria > Pseudoduganella)
Genes are placed on KEGG's reference pathway by orthology. The organism may not use every step.
Class: Metabolism > Biosynthesis of other secondary metabolites

[Reactions]
* L-Tyrosine <=> 3-(4-Hydroxyphenyl)pyruvate. L-Tyrosine + 2-Oxoglutarate <=> 3-(4-Hydroxyphenyl)pyruvate + L-Glutamate (R00734, EC 2.6.1.1, 2.6.1.57, 2.6.1.9). Catalysed by aspartate aminotransferase: GO485_27850; histidinol-phosphate aminotransferase: GO485_15100, GO485_23260; aromatic-amino-acid transaminase: GO485_07690.
* Prephenate => 3-(4-Hydroxyphenyl)pyruvate. Prephenate + NAD+ <=> 3-(4-Hydroxyphenyl)pyruvate + CO2 + NADH + H+ (R01728, EC 1.3.1.12). Catalysed by prephenate dehydrogenase: GO485_23265.
